Selenocysteinyl-tRNA(Sec) biosynthesis in Donacobius atricapilla

Class: Aminoacyl-tRNA biosynthesis. Proteins placed by automatic annotation (unreviewed entries).

Sub-pathway: selenocysteinyl-tRNA(Sec) from L-seryl-tRNA(Sec) (archaeal/eukaryal route)
Step 2 of 2: O-phospho-L-seryl-tRNA(Sec):L-selenocysteinyl-tRNA synthase (EC 2.9.1.2). Genes: Sepsecs (DONATR_R00914, A0A851JKE7)
  O-phospho-L-seryl-tRNA(Sec) + selenophosphate + H2O = L-selenocysteinyl-tRNA(Sec) + 2 phosphate [RHEA:25041]
